A KEGG organism pathway
Organism: Sphingomonas paucimobilis (Prokaryotes > Bacteria > Alphaproteobacteria > Sphingomonas)
Genes are placed on KEGG's reference pathway by orthology. The organism may not use every step.

## Reactions
  Homogentisate => 4-Maleylacetoacetate. Homogentisate + Oxygen <=> 4-Maleylacetoacetate (R02519, EC 1.13.11.5). Catalysed by homogentisate 1,2-dioxygenase: DRN02_002780.
  4-Maleylacetoacetate <=> 4-Fumarylacetoacetate (R03181, EC 5.2.1.2). Catalysed by maleylacetoacetate isomerase: maiA (DRN02_002775).
  4-Fumarylacetoacetate => Fumarate + Acetoacetate. Acetoacetate + Fumarate <=> 4-Fumarylacetoacetate + H2O (R01364, EC 3.7.1.2). Catalysed by fumarylacetoacetate (FAA) hydrolase: DRN02_013780.
  Styrene => (S)-2-Phenyloxirane. Styrene + FADH2 + Oxygen <=> (S)-2-Phenyloxirane + FAD + H2O (R05488, EC 1.14.14.11). Catalysed by styrene monooxygenase: DRN02_010880.
  (S)-2-Phenyloxirane <=> Phenylacetaldehyde (R10697, EC 5.3.99.7). Catalysed by styrene-oxide isomerase: DRN02_010870.
  Phenylacetaldehyde => Phenylacetic acid. Phenylacetaldehyde + NAD+ + H2O <=> Phenylacetic acid + NADH + H+ (R02536, EC 1.2.1.39). Catalysed by phenylacetaldehyde dehydrogenase: DRN02_010895, DRN02_014190, DRN02_014320.
  Phenylacetonitrile => Phenylacetic acid. Phenylacetonitrile + 2 H2O <=> Phenylacetic acid + Ammonia (R07855, EC 3.5.5.1). Catalysed by nitrilase: DRN02_014265.

This pathway is Styrene degradation - Sphingomonas paucimobilis.
KEGG pathway spau00643
Class: Metabolism > Xenobiotics biodegradation and metabolism
